MapMan bin: Cell cycle organisation > DNA replication > preinitiation > helicase auxiliary factor (CDT1)
Species: Ceratophyllum demersum
Database: MapMan bin assignment (PLAZA 5.0)
Identifier: 13.2.1.3
Parent bin: Cell cycle organisation > DNA replication > preinitiation

Genes assigned to this bin (5):
- CDE02G0592
- CDE03G0488
- CDE06G0319
- CDE06G2251
- CDE06G2366
